Drug metabolism - other enzymes in unclassified Clostridiales 2 (metagenomic species pangenome msp_1288)
Subsystem of Gut microbiome atlas model msp_1288, a genome-scale metabolic model of unclassified Clostridiales 2 (metagenomic species pangenome msp_1288). It holds 8 reactions.
The model file names no subsystems; reactions are grouped by the subsystem or pathway that their identifiers have in BiGG, VMH, KEGG or MetaCyc, so a group may be only a fragment of its pathway.

1. 5'-deoxy-5-fluorocytidine aminohydrolase (rxn11749), EC 3.5.4.5
   NH3 + Doxifluridine → H2O + H+ + 5'-Deoxy-5-fluorocytidine  (cytosol)

2. ATP:5-fluorouridine 5'-phosphotransferase (rxn11760), EC 2.7.1.48
   ATP + 5-Fluorouridine ⇌ ADP + 5-Fluorouridine monophosphate  (cytosol)

3. ATP:5-fluorodeoxyuridine 5'-phosphotransferase (rxn11761), EC 2.7.1.21
   ATP + Floxuridine → ADP + 5-Fluorodeoxyuridine monophosphate  (cytosol)

4. 6-thioinosine 5'-monophosphate:diphosphate (rxn11765), EC 2.4.2.8
   PRPP + Mercaptopurine ⇌ PPi + 6-Thioinosine 5'-monophosphate  (cytosol)

5. 6-thioinosine 5'-monophosphate:NAD+ oxidoreductase (rxn11768), EC 1.1.1.205
   H2O + NAD + 6-Thioinosine 5'-monophosphate ⇌ NADH + H+ + 6-Thioxanthine 5'-monophosphate  (cytosol)

6. 6-methylthiopurine 5'-monophosphate ribonucleotide:diphosphate (rxn11766), EC 2.4.2.8
   PRPP + 6-Methylmercaptopurine → PPi + 6-Methylthioinosine-5'-monophosphate  (cytosol)

7. 6-thioguanosine monophosphate:diphosphate (rxn11773), EC 2.4.2.8
   PRPP + Thioguanine ⇌ PPi + 6-Thioguanosine monophosphate  (cytosol)

8. 6-thioxanthine 5'-monophosphate:L-glutamine amido-ligase (rxn11772), EC 6.3.5.2
   PPi + AMP + L-Glutamate + H+ + 6-Thioguanosine monophosphate → H2O + ATP + L-Glutamine + 6-Thioxanthine 5'-monophosphate  (cytosol)